MapMan bin: Solute transport > carrier-mediated transport > APC superfamily > AAAP family > amino acid transporter (LHT)
Species: Erigeron canadensis
Database: MapMan bin assignment (PLAZA 5.0)
Identifier: 24.2.3.4.2
Parent bin: Solute transport > carrier-mediated transport > APC superfamily > AAAP family

Genes assigned to this bin (16):
- ECA233G5040
- ECA232G0177
- ECA234G3241
- ECA234G0468
- ECA234G2583
- ECA232G4330
- ECA233G1849
- ECA246G3100
- ECA246G3448
- ECA234G3026
- ECA238G4225
- ECA232G1457
- ECA247G3461
- ECA234G0799
- ECA234G1043
- ECA232G4859
